One subsystem of Path2Models BMID000000141750, a genome-scale metabolic model of gamma proteobacterium HdN1: 5 reactions and 2 genes.
The model assigns no subsystems; reactions are grouped by the KEGG pathway of their KEGG reaction, so a group may be only a fragment of its pathway. Arrows are two-way because the pipeline did not curate directions.

reaction | equation | compartment | EC | gene rule | PMID
17alpha-Hydroxypregnenolone:NAD+ 3-oxidoreductase | H(+) + NADH(2-) + 17alpha-hydroxyprogesterone ⇌ 17alpha-hydroxypregnenolone + NAD(+) | intracellular | 1.1.1.145, 5.3.3.1 | HDN1F_02730 | -
3beta-Hydroxyandrost-5-en-17-one:NAD+ 3-oxidoreductase/delta5-delta-4 isomerase | H(+) + NADH(2-) + androstenedione ⇌ dehydroepiandrosterone + NAD(+) | intracellular | 1.1.1.145, 5.3.3.1 | HDN1F_02730 | -
Pregnenolone:NAD+ 3-oxidoreductase | H(+) + NADH(2-) + progesterone ⇌ pregnenolone + NAD(+) | intracellular | 1.1.1.145, 1.1.1.51, 5.3.3.1 | HDN1F_02730 or MetaCyc_GIWA_1136_MONOMER | -
Testosterone:NADP+ 17-oxidoreductase | H(+) + androstenedione + NADPH ⇌ testosterone + NADP(+) | intracellular | 1.1.1.239, 1.1.1.51, 1.1.1.62, 1.1.1.63, 1.1.1.64 | MetaCyc_GIWA_1136_MONOMER | -
Androsterone:NADP+ oxidoreductase | H(+) + 5alpha-androstane-3,17-dione + NADPH ⇌ NADP(+) + androsterone | intracellular | 1.1.1.209, 1.1.1.213, 1.1.1.50 | - | -

Subsystem: Steroid hormone biosynthesis